Amino acid metabolism > amino acid degradation > cysteine > mercaptopyruvate sulfurtransferase
Zea mays, MapMan bin assignment (MapMan store resource 537)

Identifier: 4.6.6.1
Parent bin: Amino acid metabolism > amino acid degradation > cysteine

Genes assigned to this bin (4):
LOC100272428, LOC100275494, LOC103641878, Zm00001d004429
